Vitamin B6 metabolism - Chitinophaga pendula
KEGG pathway chf00750
Organism: Chitinophaga pendula (Prokaryotes > Bacteria > Bacteroidota > Chitinophaga)
The steps and any description are KEGG's general ones. This genome's genes are matched to them by orthology.
Only part of this genome's gene assignments is listed here.
Class: Metabolism > Metabolism of cofactors and vitamins

## Reactions
2-Oxo-3-hydroxy-4-phosphobutanoate <=> O-Phospho-4-hydroxy-L-threonine. O-Phospho-4-hydroxy-L-threonine + 2-Oxoglutarate <=> 2-Oxo-3-hydroxy-4-phosphobutanoate + L-Glutamate (R05085, EC 2.6.1.52). Catalysed by phosphoserine aminotransferase: serC (KTO58_21690).
3-Amino-2-oxopropyl phosphate => Pyridoxine phosphate. 3-Amino-2-oxopropyl phosphate + 1-Deoxy-D-xylulose 5-phosphate <=> Pyridoxine phosphate + Orthophosphate + 2 H2O (R05838, EC 2.6.99.2). Catalysed by pyridoxine 5-phosphate synthase: KTO58_16515.
Pyridoxine phosphate => Pyridoxal phosphate. Pyridoxine phosphate + Oxygen <=> Hydrogen peroxide + Pyridoxal phosphate (R00278, EC 1.4.3.5). Catalysed by pyridoxamine 5'-phosphate oxidase: pdxH (KTO58_23090).
O-Phospho-4-hydroxy-L-threonine => 4-Hydroxy-L-threonine. O-Phospho-4-hydroxy-L-threonine + H2O <=> 4-Hydroxy-L-threonine + Orthophosphate (R05086, EC 4.2.3.1). Catalysed by threonine synthase: thrC (KTO58_06140).
Pyridoxine <=> Pyridoxal. Pyridoxine + NADP+ <=> Pyridoxal + NADPH + H+ (R01708, EC 1.1.1.65). Catalysed by pyridoxine 4-dehydrogenase: KTO58_13880.
Pyridoxine <=> Pyridoxal. Pyridoxine + Oxygen <=> Pyridoxal + Hydrogen peroxide (R01711, EC 1.4.3.5). Catalysed by pyridoxamine 5'-phosphate oxidase: pdxH.
Pyridoxamine phosphate => Pyridoxal phosphate. Pyridoxamine phosphate + H2O + Oxygen <=> Pyridoxal phosphate + Ammonia + Hydrogen peroxide (R00277, EC 1.4.3.5). Catalysed by pyridoxamine 5'-phosphate oxidase: pdxH.
Pyridoxamine <=> Pyridoxal. Pyridoxamine + H2O + Oxygen <=> Pyridoxal + Ammonia + Hydrogen peroxide (R01710, EC 1.4.3.5). Catalysed by pyridoxamine 5'-phosphate oxidase: pdxH.
